Organism: Elizabethkingia anophelis NUHP1, genome GCF_000495935.2 (Bacteroidota); 21 of 21 orthologous groups of one pathway present.

- RpsA, Ribosomal protein S1 (COG0539): BD94_RS12630 (WP_009086027.1, 594 aa)
- RpsB, Ribosomal protein S2 (COG0052): BD94_RS01245 (WP_009085459.1, 252 aa)
- RpsC, Ribosomal protein S3 (COG0092): BD94_RS17995 (WP_009087333.1, 242 aa)
- RpsD, Ribosomal protein S4 or related protein (COG0522): BD94_RS17905 (WP_009087286.1, 201 aa)
- RpsE, Ribosomal protein S5 (COG0098): BD94_RS17940 (WP_009087314.1, 173 aa)
- RpsF, Ribosomal protein S6 (COG0360): BD94_RS12215 (WP_009086202.1, 113 aa)
- RpsG, Ribosomal protein S7 (COG0049): BD94_RS18115 (WP_009087378.1, 158 aa)
- RpsH, Ribosomal protein S8 (COG0096): BD94_RS17955 (WP_009087320.1, 132 aa)
- RpsI, Ribosomal protein S9 (COG0103): BD94_RS01240 (WP_009085458.1, 128 aa)
- RpsJ, Ribosomal protein S10 (COG0051): BD94_RS18105 (WP_009087374.1, 101 aa)
- RpsK, Ribosomal protein S11 (COG0100): BD94_RS17910 (WP_009087288.1, 129 aa)
- RpsL, Ribosomal protein S12 (COG0048): BD94_RS18120 (WP_009087380.1, 135 aa)
- RpsM, Ribosomal protein S13 (COG0099): BD94_RS17915 (WP_009087290.1, 125 aa)
- RpsN, Ribosomal protein S14 (COG0199): BD94_RS17960 (WP_009087322.1, 89 aa)
- RpsO, Ribosomal protein S15P/S13E (COG0184): BD94_RS14185 (WP_009091865.1, 89 aa)
- RpsP, Ribosomal protein S16 (COG0228): BD94_RS16570 (WP_009086314.1, 190 aa)
- RpsQ, Ribosomal protein S17 (COG0186): BD94_RS17980 (WP_009087328.1, 84 aa)
- RpsR, Ribosomal protein S18 (COG0238): BD94_RS12220 (WP_021347702.1, 100 aa)
- RpsS, Ribosomal protein S19 (COG0185): BD94_RS18005 (WP_009087336.1, 92 aa)
- RpsT, Ribosomal protein S20 (COG0268): BD94_RS18230 (WP_024565608.1, 84 aa)
- RpsU, Ribosomal protein S21 (COG0828): BD94_RS01780 (WP_009085644.1, 65 aa)

Pathway or system: Ribosome 30S subunit.
